UMP biosynthesis via salvage pathway in Amycolatopsis rifamycinica

Class: Pyrimidine metabolism. Proteins placed by automatic annotation (unreviewed entries).

Sub-pathway: UMP from uracil
Step 1 of 1: uracil phosphoribosyltransferase (EC 2.4.2.9). Genes: upp (DV20_31240, A0A066TT09)
  UMP + diphosphate = 5-phospho-alpha-D-ribose 1-diphosphate + uracil [RHEA:13017]
